Path2Models BMID000000142220: Tropane, piperidine and pyridine alkaloid biosynthesis
Organism: Octadecabacter antarcticus 307
2 reactions and 4 genes.
The model assigns no subsystems; reactions are grouped by the KEGG pathway of their KEGG reaction, so a group may be only a fragment of its pathway. Arrows are two-way because the pipeline did not curate directions.

reaction | equation | compartment | EC | gene rule | PMID
L-Phenylalanine:2-oxoglutarate aminotransferase | 2-oxoglutarate + L-phenylalanine <=> keto-phenylpyruvate + L-glutamate | intracellular | 2.6.1.1, 2.6.1.24, 2.6.1.42, 2.6.1.5, 2.6.1.57, 2.6.1.58, 2.6.1.60, 2.6.1.7, 2.6.1.9 | OAN307_c05340 or OAN307_c34540 or OAN307_c40610 or OAN307_c15610 | -
L-phenylalanine:pyruvate aminotransferase | pyruvate + L-phenylalanine <=> keto-phenylpyruvate + L-alanine zwitterion | intracellular | 2.6.1.58 | OAN307_c05340 or OAN307_c15610 or OAN307_c34540 or OAN307_c40610 | -

Genes: OAN307_c05340, OAN307_c34540, OAN307_c40610, OAN307_c15610